# Wars2
Organism: Rattus norvegicus (translated from human by orthology)
Evidence: text mining, prediction, high-throughput screens or automatic expansion of pathway diagrams; not curated as such by hand
Identifier: F1M8H2

Text-mined or predicted regulation:
1. Tp53 (Cellular tumor antigen p53) regulates transcription of Wars2 [PAZAR, DoRothEA confidence D; PMID 21394211]
2. Transcription factors without a cited paper, each regulates transcription of Wars2: A0A8I5ZMQ8, Ets1, Foxa1, Gata3, Mitf [PAZAR, DoRothEA confidence D]; Taf1 [ENCODE-proximal]